RNA processing > RNA modification > N6-threonylcarbamoylation > mitochondrial tRNA threonylcarbamoyl transferase
Chara braunii, MapMan bin assignment (PLAZA 5.0)

Identifier: 16.5.2.3
Parent bin: RNA processing > RNA modification > N6-threonylcarbamoylation

Genes assigned to this bin (1):
- GCP1
